Amino Acid Metabolism in Desulfuromonas acetoxidans DSM 684
Subsystem of EMBL GEMs Desulfuromonas acetoxidans DSM 684, a genome-scale metabolic model of Desulfuromonas acetoxidans DSM 684. It holds 11 reactions and 10 genes.
The model file names no subsystems; reactions are grouped by the subsystem or pathway that their identifiers have in BiGG, VMH, KEGG or MetaCyc, so a group may be only a fragment of its pathway.

1. L-alanine dehydrogenase (ALAD_L), EC 1.4.1.1
   L-Alanine + H2O + NAD+ → H+ + NADH + Ammonium + Pyruvate  (cytosol)
   Genes: WP_006002088.1

2. Citramalate synthase (CITMS)
   Acetyl-CoA + H2O + Pyruvate → CoA + H+ + Citramalate  (cytosol)
   Genes: WP_006001424.1

3. Citramalate dehydratase (CITCIa)
   Citramalate ⇌ H2O + Citraconate  (cytosol)
   Genes: WP_005998083.1 and WP_005998084.1

4. 3-methylmalate hydratase (CITCIb), EC 4.2.1.35
   H2O + Citraconate ⇌ D-erythro-3-Methylmalate  (cytosol)
   Genes: WP_005998083.1 and WP_005998084.1

5. 3-methylmalate dehydrogenase (3MMD), EC 1.1.1
   NAD+ + D-erythro-3-Methylmalate → H+ + NADH + 2-methyl-3-oxosuccinate  (cytosol)
   Genes: WP_005998082.1

6. 2-methyl-3-oxosuccinate decarboxylation (MOSDC), EC 4.1.1.3
   H+ + 2-methyl-3-oxosuccinate → 2-Oxobutanoate + CO2  (cytosol)
   Genes: none (spontaneous)

7. LL-diaminopimelate aminotransferase (LDAPAT), EC 2.6.1.83
   LL-2,6-Diaminoheptanedioate + 2-Oxoglutarate → L-Glutamate + H+ + H2O + 2,3,4,5-Tetrahydrodipicolinate  (cytosol)
   Genes: WP_005997976.1

8. Ornithine transacetylase (ORNTAC), EC 2.3.1.35
   N2-Acetyl-L-ornithine + L-Glutamate ⇌ N-Acetyl-L-glutamate + Ornithine  (cytosol)
   Genes: WP_006000762.1

9. Phenylacetate-CoA ligase (hydroxyphenylacetate) (PACCOAL2), EC 6.2.1.-
   ATP + CoA + 4-Hydroxyphenylacetate → AMP + Diphosphate + 4 Hydroxyphenylacetyl CoA C29H42N7O18P3S  (cytosol)
   Genes: WP_006001633.1 or WP_006002977.1 or WP_006002981.1

10. Phenylacetate-CoA ligase (indoleacetate) (PACCOAL3)
   ATP + CoA + Indole 3 acetate → AMP + Diphosphate + S-2-(indol-3-yl)acetyl-CoA  (cytosol)
   Genes: WP_006001633.1 or WP_006002977.1 or WP_006002981.1

11. Phosphoserine:homoserine phosphotransferase (STPT1)
   L-Homoserine + O-Phospho-L-serine → O-Phospho-L-homoserine + L-Serine  (cytosol)